Pathway: Porphyrin metabolism - Ferrimonas lipolytica
KEGG pathway fes00860
Organism: Ferrimonas lipolytica (Prokaryotes > Bacteria > other Gammaproteobacteria > Ferrimonas)
Genes are placed on KEGG's reference pathway by orthology. The organism may not use every step.
Class: Metabolism > Metabolism of cofactors and vitamins

Porphyrins are a group of chemical compounds with the backbone ring structure consisting of four linked pyrrole units. Metal complexes of porphyrins, as well as those of corrinoids with the one-carbon shorter ring structure, play important biological roles. They include iron-containing heme, magnesium-containing chlorophyll, nickel-containing coenzyme F430 and cobalt-containing cobamide (such as vitamin B12 coenzyme) as shown in this map.

[Heme biosynthesis, plants and bacteria, glutamate => heme (module M00121, complete in this genome)]
(1) L-Glutamate => L-Glutamyl-tRNA(Glu). tRNA(Glu) + L-Glutamate + ATP <=> L-Glutamyl-tRNA(Glu) + Diphosphate + AMP (R05578, EC 6.1.1.17). Catalysed by glutamyl-tRNA synthetase: gltX (HER31_02350).
(2) L-Glutamyl-tRNA(Glu) => (S)-4-Amino-5-oxopentanoate. L-Glutamyl-tRNA(Glu) + NADPH + H+ <=> (S)-4-Amino-5-oxopentanoate + tRNA(Glu) + NADP+ (R04109, EC 1.2.1.70). Catalysed by glutamyl-tRNA reductase: hemA (HER31_09430).
(3) (S)-4-Amino-5-oxopentanoate => 5-Aminolevulinate. 5-Aminolevulinate <=> (S)-4-Amino-5-oxopentanoate (R02272, EC 5.4.3.8). Catalysed by glutamate-1-semialdehyde 2,1-aminomutase: hemL (HER31_18460).
(4) 5-Aminolevulinate => Porphobilinogen. 2 5-Aminolevulinate <=> Porphobilinogen + 2 H2O (R00036, EC 4.2.1.24). Catalysed by porphobilinogen synthase: hemB (HER31_14425).
(5) Porphobilinogen => Hydroxymethylbilane. 4 Porphobilinogen + H2O <=> Hydroxymethylbilane + 4 Ammonia (R00084, EC 2.5.1.61). Catalysed by hydroxymethylbilane synthase: hemC (HER31_15065).
(6) Hydroxymethylbilane => Uroporphyrinogen III. Hydroxymethylbilane <=> Uroporphyrinogen III + H2O (R03165, EC 4.2.1.75). Catalysed by uroporphyrinogen-III synthase: HER31_15060; uroporphyrinogen III methyltransferase / synthase: cobA (HER31_05060).
(7) Uroporphyrinogen III => Coproporphyrinogen III. Uroporphyrinogen III <=> Coproporphyrinogen III + 4 CO2 (R03197, EC 4.1.1.37). Catalysed by uroporphyrinogen decarboxylase: hemE (HER31_17650).
(8) Coproporphyrinogen III => Protoporphyrinogen IX. Coproporphyrinogen III + Oxygen <=> Protoporphyrinogen IX + 2 CO2 + 2 H2O (R03220, EC 1.3.3.3). Catalysed by coproporphyrinogen III oxidase: hemF (HER31_15565). Alternatively: Coproporphyrinogen III + 2 S-Adenosyl-L-methionine <=> Protoporphyrinogen IX + 2 CO2 + 2 L-Methionine + 2 5'-Deoxyadenosine (R06895, EC 1.3.98.3). Catalysed by oxygen-independent coproporphyrinogen III oxidase: hemN (HER31_16065).
(9) Protoporphyrinogen IX => Protoporphyrin. Protoporphyrinogen IX + 3 Quinone <=> Protoporphyrin + 3 Hydroquinone (R09489, EC 1.3.5.3). Catalysed by menaquinone-dependent protoporphyrinogen oxidase: hemG (HER31_15625), hemG (HER31_15635).
(10) Protoporphyrin => Heme. Protoporphyrin + Fe2+ <=> Heme + 2 H+ (R00310, EC 4.98.1.1). Catalysed by protoporphyrin/coproporphyrin ferrochelatase: hemH (HER31_09805).

[Cobalamin biosynthesis, anaerobic, uroporphyrinogen III => sirohydrochlorin => cobyrinate a,c-diamide (module M00924, partly present)]
(1) Uroporphyrinogen III => Precorrin 2. 2 S-Adenosyl-L-methionine + Uroporphyrinogen III <=> 2 S-Adenosyl-L-homocysteine + Precorrin 2 (R03194, EC 2.1.1.107). Catalysed by uroporphyrin-III C-methyltransferase: cobA (HER31_12830), cobA (HER31_18735); uroporphyrin-III C-methyltransferase: HER31_15055; uroporphyrinogen III methyltransferase / synthase: cobA.
(2) Precorrin 2 => Sirohydrochlorin. Precorrin 2 + NAD+ <=> Sirohydrochlorin + NADH + H+ (R03947, EC 1.3.1.76). Catalysed by precorrin-2 dehydrogenase: HER31_09030.
(3) Sirohydrochlorin => Cobalt-sirohydrochlorin. Sirohydrochlorin + Cobalt ion <=> Cobalt-sirohydrochlorin + 2 H+ (R05807, EC 4.99.1.3). Catalysed by sirohydrochlorin cobaltochelatase: HER31_05045.
(4) Cobalt-sirohydrochlorin => Cobalt-factor III. Cobalt-sirohydrochlorin + S-Adenosyl-L-methionine <=> Cobalt-factor III + S-Adenosyl-L-homocysteine (R05808, EC 2.1.1.151). Catalysed by precorrin-2/cobalt-factor-2 C20-methyltransferase: cobI (HER31_05030).
(5) Cobalt-factor III => Cobalt-precorrin 4. Reaction R11580. No gene is listed for this step.
(6) Cobalt-precorrin 4 => Cobalt-precorrin 5A. Cobalt-precorrin 4 + S-Adenosyl-L-methionine <=> Cobalt-precorrin 5A + S-Adenosyl-L-homocysteine (R05810, EC 2.1.1.271). Catalysed by precorrin-4/cobalt-precorrin-4 C11-methyltransferase: cobM (HER31_05055).
(7) Cobalt-precorrin 5A => Cobalt-precorrin 5B. Cobalt-precorrin 5A + H2O <=> Cobalt-precorrin 5B + Acetaldehyde (R07772, EC 3.7.1.12). Catalysed by cobalt-precorrin 5A hydrolase: HER31_05035.
(8) Cobalt-precorrin 5B => Cobalt-precorrin 6. Cobalt-precorrin 5B + S-Adenosyl-L-methionine <=> Cobalt-precorrin 6 + S-Adenosyl-L-homocysteine (R07773, EC 2.1.1.195). Catalysed by cobalt-precorrin-5B (C1)-methyltransferase: HER31_05015.
(9) Cobalt-precorrin 6 => Cobalt-dihydro-precorrin 6. Reaction R05812. No gene is listed for this step.
(10) Cobalt-dihydro-precorrin 6 => Cobalt-precorrin 7. Cobalt-dihydro-precorrin 6 + S-Adenosyl-L-methionine <=> Cobalt-precorrin 7 + S-Adenosyl-L-homocysteine + CO2 (R07774, EC 2.1.1.196). Catalysed by precorrin-6B C5,15-methyltransferase / cobalt-precorrin-6B C5,C15-methyltransferase: cbiE (HER31_05025).
(11) Cobalt-precorrin 7 => Cobalt-precorrin 8. Cobalt-precorrin 7 + S-Adenosyl-L-methionine <=> Cobalt-precorrin 8 + S-Adenosyl-L-homocysteine (R07775, EC 2.1.1.289). Catalysed by precorrin-6B C5,15-methyltransferase / cobalt-precorrin-6B C5,C15-methyltransferase: cbiE.
(12) Cobalt-precorrin 8 <=> Cobyrinate (R05814, EC 5.4.99.60). Catalysed by precorrin-8X/cobalt-precorrin-8 methylmutase: HER31_05020.
(13) Cobyrinate => Cob(II)yrinate a,c diamide. Cobyrinate + 2 L-Glutamine + 2 ATP + 2 H2O <=> Cob(II)yrinate a,c diamide + 2 L-Glutamate + 2 ADP + 2 Orthophosphate (R05815, EC 6.3.5.11). Catalysed by cobyrinic acid a,c-diamide synthase: HER31_04810.

[Cobalamin biosynthesis, cobyrinate a,c-diamide => cobalamin (module M00122, partly present)]
(1) Cob(II)yrinate a,c diamide => Adenosyl cobyrinate a,c diamide. 2 ATP + 2 Cob(II)yrinate a,c diamide + [Reduced NADPH---hemoprotein reductase] <=> 2 Triphosphate + 2 Adenosyl cobyrinate a,c diamide + [Oxidized NADPH---hemoprotein reductase] (R12184, EC 2.5.1.17). Catalysed by cob(I)alamin adenosyltransferase: cobO (HER31_04820), cobO (HER31_10825).
(2) Adenosyl cobyrinate a,c diamide => Adenosyl cobyrinate hexaamide. Adenosyl cobyrinate a,c diamide + 4 L-Glutamine + 4 ATP + 4 H2O <=> Adenosyl cobyrinate hexaamide + 4 L-Glutamate + 4 Orthophosphate + 4 ADP (R05225, EC 6.3.5.10). Catalysed by adenosylcobyric acid synthase: HER31_04805.
(3) Adenosyl cobyrinate hexaamide => Adenosyl cobinamide. ATP + Adenosyl cobyrinate hexaamide + (R)-1-Aminopropan-2-ol <=> ADP + Orthophosphate + Adenosyl cobinamide (R07302, EC 6.3.1.10). Catalysed by cobalamin biosynthesis protein CobC: HER31_05005; adenosylcobinamide-phosphate synthase: cobD (HER31_05000), HER31_18645.
(4) Adenosyl cobinamide => Adenosyl cobinamide phosphate. Adenosyl cobinamide + ATP <=> Adenosyl cobinamide phosphate + ADP (R05221, EC 2.7.1.156). Catalysed by adenosylcobinamide kinase / adenosylcobinamide-phosphate guanylyltransferase: cobU (HER31_04780), cobU (HER31_04790). Alternatively: Adenosyl cobinamide + GTP <=> Adenosyl cobinamide phosphate + GDP (R06558, EC 2.7.1.156). Catalysed by adenosylcobinamide kinase / adenosylcobinamide-phosphate guanylyltransferase: cobU.
- Alternative to steps 3-4: Adenosyl cobyrinate hexaamide => Adenosyl cobinamide phosphate. Adenosyl cobyrinate hexaamide + D-1-Aminopropan-2-ol O-phosphate + ATP <=> Adenosyl cobinamide phosphate + ADP + Orthophosphate (R06529, EC 6.3.1.10). Catalysed by cobalamin biosynthesis protein CobC: HER31_05005; adenosylcobinamide-phosphate synthase: cobD, HER31_18645.
(5) Adenosyl cobinamide phosphate => Adenosine-GDP-cobinamide. Adenosyl cobinamide phosphate + GTP <=> Adenosine-GDP-cobinamide + Diphosphate (R05222, EC 2.7.7.62). Catalysed by adenosylcobinamide kinase / adenosylcobinamide-phosphate guanylyltransferase: cobU.
(6) New starting compound: Dimethylbenzimidazole => N1-(5-Phospho-alpha-D-ribosyl)-5,6-dimethylbenzimidazole. Reaction R04148. No gene is listed for this step.
(7) N1-(5-Phospho-alpha-D-ribosyl)-5,6-dimethylbenzimidazole => alpha-Ribazole. N1-(5-Phospho-alpha-D-ribosyl)-5,6-dimethylbenzimidazole + H2O <=> alpha-Ribazole + Orthophosphate (R04594, EC 3.1.3.73). Catalysed by alpha-ribazole phosphatase: HER31_04795.
(8) Adenosine-GDP-cobinamide + alpha-Ribazole => Cobamide coenzyme. Cobamide coenzyme + GMP <=> Adenosine-GDP-cobinamide + alpha-Ribazole (R05223, EC 2.7.8.26). Catalysed by adenosylcobinamide-GDP ribazoletransferase: cobS (HER31_04815).

[Cobalamin biosynthesis, aerobic, uroporphyrinogen III => precorrin 2 => cobyrinate a,c-diamide (module M00925, partly present)]
(1) Uroporphyrinogen III => Precorrin 2. Reaction R03194 (cobA, HER31_15055), as in step 1 of module M00924.
(2) Precorrin 2 => Precorrin 3A. S-Adenosyl-L-methionine + Precorrin 2 <=> S-Adenosyl-L-homocysteine + Precorrin 3A + H+ (R03948, EC 2.1.1.130). Catalysed by precorrin-2/cobalt-factor-2 C20-methyltransferase: cobI.
(3) Precorrin 3A => Precorrin 3B. Reaction R05217. No gene is listed for this step.
(4) Precorrin 3B => Precorrin 4. Reaction R05180. No gene is listed for this step.
(5) Precorrin 4 => Precorrin 5. S-Adenosyl-L-methionine + Precorrin 4 <=> S-Adenosyl-L-homocysteine + Precorrin 5 (R05181, EC 2.1.1.133). Catalysed by precorrin-4/cobalt-precorrin-4 C11-methyltransferase: cobM.
(6) Precorrin 5 => Precorrin 6X. Reaction R05219. No gene is listed for this step.
(7) Precorrin 6X => Precorrin 6Y. Reaction R05150. No gene is listed for this step.
(8) Precorrin 6Y => Precorrin 8X. 2 S-Adenosyl-L-methionine + Precorrin 6Y <=> 2 S-Adenosyl-L-homocysteine + Precorrin 8X + CO2 (R05149, EC 2.1.1.132). Catalysed by precorrin-6B C5,15-methyltransferase / cobalt-precorrin-6B C5,C15-methyltransferase: cbiE.
(9) Precorrin 8X <=> Hydrogenobyrinate (R05177, EC 5.4.99.61). Catalysed by precorrin-8X/cobalt-precorrin-8 methylmutase: HER31_05020.
(10) Hydrogenobyrinate => Hydrogenobyrinate a,c diamide. Hydrogenobyrinate + 2 L-Glutamine + 2 ATP + 2 H2O <=> Hydrogenobyrinate a,c diamide + 2 Orthophosphate + 2 L-Glutamate + 2 ADP (R05224, EC 6.3.5.9). Catalysed by cobyrinic acid a,c-diamide synthase: HER31_04810.
(11) Hydrogenobyrinate a,c diamide => Cob(II)yrinate a,c diamide. Reaction R05227. No gene is listed for this step.

[Further reactions]
- Coproporphyrin III => Fe-coproporphyrin III. Fe-coproporphyrin III + 2 H+ <=> Coproporphyrin III + Fe2+ (R11329, EC 4.99.1.9). Catalysed by protoporphyrin/coproporphyrin ferrochelatase: hemH.
- Cob(I)yrinate a,c diamide => Adenosyl cobyrinate a,c diamide. Cob(I)yrinate a,c diamide + ATP <=> Adenosyl cobyrinate a,c diamide + Triphosphate (R05220, EC 2.5.1.17). Catalysed by cob(I)alamin adenosyltransferase: cobO.
- Uroporphyrinogen I => Coproporphyrinogen I. Uroporphyrinogen I <=> Coproporphyrinogen I + 4 CO2 (R04972, EC 4.1.1.37). Catalysed by uroporphyrinogen decarboxylase: hemE.
- Fe2+ => Fe3+. Oxygen + 4 Fe2+ + 4 H+ <=> 4 Fe3+ + 2 H2O (R00078, EC 1.16.3.1). Catalysed by bacterioferritin: bfr (HER31_18055).
- Heme => Heme O. Heme + H2O + trans,trans-Farnesyl diphosphate <=> Heme O + Diphosphate (R07411, EC 2.5.1.141). Catalysed by heme o synthase: HER31_16690.
- Heme O => Heme A. Heme O + H2O + 2 Acceptor <=> Heme A + 2 Reduced acceptor (R07412, EC 1.17.99.9). Catalysed by heme a synthase: HER31_16685.
- Heme => Biliverdin-IX-delta + Fe2+. Heme + 3 Reduced acceptor + 3 Oxygen <=> Biliverdin-IX-delta + CO + Fe2+ + 3 Acceptor + 3 H2O (R11816, EC 1.14.99.58). Catalysed by heme oxygenase (biliverdin-IX-beta and delta-forming): HER31_04515.
- Heme => Biliverdin-IX-beta + Fe2+. Heme + 3 Reduced acceptor + 3 Oxygen <=> Biliverdin-IX-beta + CO + Fe2+ + 3 Acceptor + 3 H2O (R11817, EC 1.14.99.58). Catalysed by heme oxygenase (biliverdin-IX-beta and delta-forming): HER31_04515.
- Cob(I)alamin => Cobamide coenzyme. ATP + Cob(I)alamin <=> Triphosphate + Cobamide coenzyme (R01492, EC 2.5.1.154, 2.5.1.17). Catalysed by ethanolamine utilization cobalamin adenosyltransferase: eutT (HER31_01595); cob(I)alamin adenosyltransferase: cobO.
- Cobinamide => Adenosyl cobinamide. ATP + Cobinamide <=> Triphosphate + Adenosyl cobinamide (R07268, EC 2.5.1.17). Catalysed by cob(I)alamin adenosyltransferase: cobO.

[Compounds on the reference map, across all species]
L-Glutamate; Heme; Glycine; L-Threonine; Cobamide coenzyme; 5-Aminolevulinate; Bilirubin; Biliverdin; Cytochrome c; Cob(II)alamin; Siroheme; Cob(I)alamin; Porphobilinogen; Aquacob(III)alamin; Hydroxymethylbilane; Uroporphyrinogen III; Protoporphyrinogen IX; Hemoglobin; Chlorophyllide; Protoporphyrin; Precorrin 2; Uroporphyrin III; 4,5-Dioxopentanoate; Cyanocobalamin; Protochlorophyllide; L-Glutamyl-tRNA(Glu); Transferrin[Fe(II)]2; Dimethylbenzimidazole; Transferrin[Fe(III)]2; (R)-1-Aminopropan-2-ol; Coproporphyrinogen III; Aminoimidazole ribotide; Magnesium protoporphyrin; (S)-4-Amino-5-oxopentanoate; D-1-Aminopropan-2-ol O-phosphate; Magnesium protoporphyrin monomethyl ester; N1-(5-Phospho-alpha-D-ribosyl)-5,6-dimethylbenzimidazole; Chlorophyll a; Chlorophyll b; Uroporphyrinogen I; Uroporphyrin I; Coproporphyrinogen I; Coproporphyrin I; Coproporphyrin III; Precorrin 3A; Cobyrinate; Cobinamide; alpha-Ribazole; Coenzyme F430; Sirohydrochlorin; Apoferritin; Apotransferrin; Oxyhemoglobin; Myoglobin; Cytochrome a; Catalase; Peroxidase; (3Z)-Phycocyanobilin; Bilirubin beta-diglucuronide; L-Urobilinogen; I-Urobilinogen; D-Urobilinogen; L-Urobilin; Urobilin; D-Urobilin; Pheophytin a; Bacteriopheophytin; (3Z)-Phycoerythrobilin; (3Z)-Phytochromobilin; Precorrin 6Y; Precorrin 6X; Hydrogenobyrinate; Precorrin 3B; Precorrin 4; Precorrin 8X; Precorrin 5; Hydrogenobyrinate a,c diamide; Cob(II)yrinate a,c diamide; Cob(I)yrinate a,c diamide; Adenosyl cobyrinate a,c diamide; Adenosyl cobyrinate hexaamide; Adenosyl cobinamide; Adenosyl cobinamide phosphate; Adenosine-GDP-cobinamide; Bacteriochlorophyll a; Bacteriochlorophyll b; Cobalt-sirohydrochlorin; Cobalt-precorrin 4; Cobalt-precorrin 6; Cobalt-dihydro-precorrin 6; Cobalt-precorrin 8; 15,16-Dihydrobiliverdin; 13(1)-Hydroxy-magnesium-protoporphyrin IX 13-monomethyl ester; 13(1)-Oxo-magnesium-protoporphyrin IX 13-monomethyl ester; Divinylprotochlorophyllide; Divinyl chlorophyllide a; Divinylchlorophyll a; Zn-Bacteriochlorophyll a; L-Threonine O-3-phosphate; Fe2+; Fe3+; Heme A; Heme O; Cobalt-precorrin 5A; Cobalt-precorrin 5B; Cobalt-precorrin 7; 7(1)-Hydroxychlorophyllide a; Chlorophyllide b; Cobalt-factor III; Pheophorbide a; Red chlorophyll catabolite; Pyropheophorbide a; Primary fluorescent chlorophyll catabolite; 7(1)-Hydroxychlorophyll a; 3-Vinylbacteriochlorophyllide a; 3-Hydroxyethylbacteriochlorophyllide a; 3-Hydroxyethylchlorophyllide a; Bacteriochlorophyllide a; Bacteriochlorophyllide b; 8-Ethyl-12-methyl-3-vinylbacteriochlorophyllide d; Bacteriochlorophyllide d; Bacteriochlorophyllide c; Bacteriochlorophyll d; Bacteriochlorophyll c; Ferritin; 5-Oxo-delta-bilirubin; Geranylgeranyl bacteriochlorophyllide a; Fe-coproporphyrin III; 8,12-Diethyl-3-vinylbacteriochlorophyllide d; 12-Ethyl-8-propyl-3-vinylbacteriochlorophyllide d; 12-Ethyl-8-isobutyl-3-vinylbacteriochlorophyllide d; 8-Ethyl-12-methylbacteriochlorophyllide d; 8,12-Diethylbacteriochlorophyllide d; 12-Ethyl-8-propylbacteriochlorophyllide d; 12-Ethyl-8-isobutylbacteriochlorophyllide d; Geranylgeranyl bacteriochlorophyllide b; Nickel-sirohydrochlorin; Nickel-sirohydrochlorin a,c-diamide; 15,17(3)-Seco-F430-17(3)-acid; Bacteriochlorophyllide e; Biliverdin-IX-delta; Biliverdin-IX-beta; 5-Hydroxybenzimidazole; 12,18-Didecarboxysiroheme; Dihydro-heme d1; Heme d1; 5-Methoxybenzimidazole; 5-Methoxy-6-methylbenzimidazole

[Modules complete in this genome]
- Heme biosynthesis, plants and bacteria, glutamate => heme (M00121)

[Related pathways]
- Purine metabolism; Alanine, aspartate and glutamate metabolism; Glycine, serine and threonine metabolism; Riboflavin metabolism
